FAD biosynthesis in Coccomyxa subellipsoidea C-169

Class: Cofactor biosynthesis. Proteins placed by automatic annotation (unreviewed entries).

Member. Genes: COCSUDRAFT_46149 (I0Z7G6)
  DNA(n) + a 2'-deoxyribonucleoside 5'-triphosphate = DNA(n+1) + diphosphate [RHEA:22508]
